# RNA processing > RNA modification > N6-threonylcarbamoylation > mitochondrial tRNA threonylcarbamoyl transferase

Organism: Aquilegia oxysepala
Source: MapMan bin assignment (PLAZA 5.0)

Genes assigned to this bin (1):
- Aqoxy7G00665

Identifier: 16.5.2.3
Parent bin: RNA processing > RNA modification > N6-threonylcarbamoylation
